Protoheme biosynthesis in Paenibacillus wynnii

Class: Porphyrin-containing compound metabolism. Proteins placed by automatic annotation (unreviewed entries).

Member: coproporphyrinogen III oxidase (coproporphyrin-forming) (EC 1.3.3.15). Genes: PWYN_17110 (A0A098M385)
  coproporphyrinogen III + 3 O2 = coproporphyrin III + 3 H2O2 [RHEA:43436]
Member: coproporphyrin ferrochelatase (EC 4.99.1.9). Genes: cpfC (PWYN_17105, A0A098M4H3)
  Fe-coproporphyrin III + 2 H(+) = coproporphyrin III + Fe(2+) [RHEA:49572]
